Chorismate biosynthesis in Fimbriimonas ginsengisoli Gsoil 348

Class: Metabolic intermediate biosynthesis. Proteins placed by automatic annotation (unreviewed entries).

Sub-pathway: chorismate from D-erythrose 4-phosphate and phosphoenolpyruvate
Step 1 of 7: 3-deoxy-7-phosphoheptulonate synthase (EC 2.5.1.54). Genes: OP10G_0505 (A0A068NJU7)
  D-erythrose 4-phosphate + phosphoenolpyruvate + H2O = 7-phospho-2-dehydro-3-deoxy-D-arabino-heptonate + phosphate [RHEA:14717]
Step 2 of 7: 3-dehydroquinate synthase (EC 4.2.3.4). Genes: aroB (OP10G_2414, A0A068NQX4)
  7-phospho-2-dehydro-3-deoxy-D-arabino-heptonate = 3-dehydroquinate + phosphate [RHEA:21968]
Step 3 of 7: 3-dehydroquinate dehydratase (EC 4.2.1.10). Genes: aroQ (OP10G_2163, A0A068NQ43)
  3-dehydroquinate = 3-dehydroshikimate + H2O [RHEA:21096]
Step 4 of 7: shikimate dehydrogenase (NADP(+)) (EC 1.1.1.25). Genes: aroE (OP10G_1052, A0A068NNT4)
  shikimate + NADP(+) = 3-dehydroshikimate + NADPH + H(+) [RHEA:17737]
Step 5 of 7: shikimate kinase (EC 2.7.1.71). Genes: aroK (OP10G_2413, A0A068NQR0)
  shikimate + ATP = 3-phosphoshikimate + ADP + H(+) [RHEA:13121]
Step 6 of 7: 3-phosphoshikimate 1-carboxyvinyltransferase (EC 2.5.1.19). Genes: aroA (OP10G_4718, A0A068NXE6)
  3-phosphoshikimate + phosphoenolpyruvate = 5-O-(1-carboxyvinyl)-3-phosphoshikimate + phosphate [RHEA:21256]
Step 7 of 7: chorismate synthase (EC 4.2.3.5). Genes: aroC (OP10G_3492, A0A068NVN8)
  5-O-(1-carboxyvinyl)-3-phosphoshikimate = chorismate + phosphate [RHEA:21020]
